Organism: Ectothiorhodosinus mongolicus. Proteins placed by automatic annotation (unreviewed entries).

Sub-pathway: lipid IV(A) from (3R)-3-hydroxytetradecanoyl-[acyl-carrier-protein] and UDP-N-acetyl-alpha-D-glucosamine
Step 2 of 6: UDP-3-O-acyl-N-acetylglucosamine deacetylase (EC 3.5.1.108). Genes: lpxC (SAMN05216526_0687, A0A1R3VU20)
  a UDP-3-O-[(3R)-3-hydroxyacyl]-N-acetyl-alpha-D-glucosamine + H2O = a UDP-3-O-[(3R)-3-hydroxyacyl]-alpha-D-glucosamine + acetate [RHEA:67816]
Step 4 of 6: UDP-2,3-diacylglucosamine diphosphatase (EC 3.6.1.54). Genes: lpxH (SAMN05216526_1666, A0A1R3W4J3)
  UDP-2-N,3-O-bis[(3R)-3-hydroxytetradecanoyl]-alpha-D-glucosamine + H2O = 2-N,3-O-bis[(3R)-3-hydroxytetradecanoyl]-alpha-D-glucosaminyl 1-phosphate + UMP + 2 H(+) [RHEA:25213]
Step 6 of 6: tetraacyldisaccharide 4'-kinase (EC 2.7.1.130). Genes: lpxK (SAMN05216526_0480, A0A1R3VND5)
  a lipid A disaccharide + ATP = a lipid IVA + ADP + H(+) [RHEA:67840]

Pathway: lipid IV(A) biosynthesis (glycolipid biosynthesis) in Ectothiorhodosinus mongolicus.
